EMBL GEMs Actinophytocola xanthii 11 183: Exchange and demand reactions
Organism: Actinophytocola xanthii 11 183
178 reactions.

Boundary reactions, extracellular space, both ways: D-Glucose; H2O; 2-Dehydro-D-gluconate; H+; 2 Hydroxymethyl phenol; 2-Phosphoglycolate; L-Leucine; 3 Hydroxyphenylacetic acid; 3-Oxoadipate; L-alanine-D-glutamate-meso-2,6-diaminoheptanedioate; 4-Hydroxybenzaldehyde; 4-Hydroxy-L-threonine; Chloride; Dextrin; Starch; L-Arabinose; Alpha-L-Arabinan (3 subunits); L Arabinitol; Acetaldehyde; Choline; Phosphate; Acetyl-cystine-bimane; Adenosine; Inosine; Ammonium; Adenine; Acetamide; Agmatine; 2-Oxoglutarate; L-Malate; D-Alanyl-D-alanine; L-Cysteine; D-Alanine; L-Glutamine; L-Threonine; L-Arginine; AMP; Cys-Gly; Maltose; N-Acetyl-D-glucosamine(anhydrous)N-Acetylmuramic acid; D Arabinose; Fe3+; Arbutin; L-Lysine; Ornithine; L-Aspartate; Potassium; L-Proline; Cellobiose; Methanol; Alpha Methyl D glucoside; Beta Methylglucoside; Bimane; R R 2 3 Butanediol; Butanesulfonate; Butanesulfonate; Butyrate (n-C4:0); Benzyl alcohol; Calcium; Cellulose (n=6 repeating units); Cellulose (n=4 repeating units); Citrate; Magnesium; Mn2+; Co2+; Zinc; Succinate; CMP; CO2; L-Carnitine; Cu2+; O2; L-Glutamate; Diacetyl; Deoxyadenosine; DAMP; Decanoate (n-C10:0); DCMP; Deoxycytidine; DGMP; Deoxyguanosine; Dimethyl sulfide; Dimethyl sulfoxide; Deoxyribose; DTMP; Ethanolamine; Ethanesulfonate; Ethanesulfonate; Fe2+; Enterochelin; L-Fucose; Fumarate; D-Galactose; Reduced glutathione; D-Glucarate; D-Glucuronate; Beta-1,3/1,4-glucan (Barley, n=6, Glc beta1->3,4 Glc); Beta-1,3/1,4-glucan (Barley, n=4, Glc beta1->3,4 Glc); Glycerol 3-phosphate; Glycine betaine; Glycerol; GMP; Guanosine; Guanine; Hydrogen sulfide; 3-hydroxycinnamic acid; Protoheme; Hexanesulfonate; L-Histidine; 4-Hydroxyphenylacetate; 3-(3-hydroxy-phenyl)propionate; Hydroquinone; Hypoxanthine; Taurine; IMP; Myo-Inositol; Isethionic acid; Isethionate; Alpha L Arabinan; Lactose; L-Lactate; Laminaribiose; Laminarin (n=30 repeat units, beta -1,3 glc); D-Malate; Maltoheptaose; Mannobiose (beta-1,4); Mannotriose (beta-1,4); Mannotetraose; Melibiose; L-Methionine; Molybdate; Methanesulfonate; Nitrite; UMP; Nitrate; Nitric oxide; Undecaprenyl diphosphate galactose-rhamnose-mannose-abequose-acetyl; Octanoate (n-C8:0); Phenylacetic acid; Phthiocerol dimycocerosate A (Mtb); (R)-Pantothenate; Propionate (n-C3:0); L-Prolinylglycine; Putrescine; Pyridoxine; Sulfate; L-Valine; Raffinose; Ribitol; Spermidine.
Boundary reactions, extracellular space, both ways: D-Ribose; L-Rhamnose; Salmochelin-S4; Salicin; D-Sorbitol; Shikimate; Sulfur; Sulfoacetate; Sulfoacetate; D-tartrate; L-tartrate; Thymidine; Trehalose; Undecaprenyl phosphate; Uracil; Xanthosine 5'-phosphate; Xanthosine; Xylan (12 backbone units, 3 glcur side chain); Xylan (4 backbone units, 1 glcur side chain); Xylan (8 backbone units, 2 glcur side chain); Xylotriose; D-Xylose; Xylobiose; L-Xylulose.
Boundary reactions, cytosol, leaves the system: 4-Hydroxy-benzyl alcohol; Aminoacetaldehyde; Bis-molybdopterin guanine dinucleotide; Siroheme.